One subsystem of Path2Models BMID000000141973, a genome-scale metabolic model of Rickettsia parkeri (strain Portsmouth): 5 reactions and 3 genes.
The model assigns no subsystems; reactions are grouped by the KEGG pathway of their KEGG reaction, so a group may be only a fragment of its pathway. Arrows are two-way because the pipeline did not curate directions.

1. L-Glutamate:ammonia ligase (ADP-forming), EC 6.3.1.2
   H(+) + L-glutamine zwitterion + ADP + phosphate <-> NH4(+) + ATP + L-glutamate  (intracellular)
   Genes: MC1_03755

2. L-glutamate:NAD+ oxidoreductase (deaminating), EC 1.4.1.2, 1.4.1.3, 1.4.1.4
   H2O + NAD(+) + L-glutamate <-> H(+) + NADH(2-) + NH4(+) + 2-oxoglutarate  (intracellular)
   Genes: MC1_06520 or MC1_00690

3. L-glutamate:NAD+ oxidoreductase (transaminating), EC 1.4.1.14
   H(+) + NADH(2-) + 2-oxoglutarate + L-glutamine zwitterion <-> NAD(+) + 2 L-glutamate  (intracellular)
   Genes: MC1_00690 or MC1_06520

4. L-Glutamate:NADP+ oxidoreductase (transaminating), EC 1.4.1.13
   H(+) + 2-oxoglutarate + L-glutamine zwitterion + NADPH <-> NADP(+) + 2 L-glutamate  (intracellular)
   Genes: MC1_00690 or MC1_06520

5. L-Glutamate:NADP+ oxidoreductase (deaminating), EC 1.4.1.13, 1.4.1.2, 1.4.1.3, 1.4.1.4
   H2O + NADP(+) + L-glutamate <-> H(+) + NH4(+) + 2-oxoglutarate + NADPH  (intracellular)
   Genes: MC1_00690 or MC1_06520

Genes: MC1_06520, MC1_00690, MC1_03755

Subsystem: Nitrogen metabolism